# Cell wall organisation > cellulose

Organism: Durio zibethinus
Source: MapMan bin assignment (PLAZA 5.0)

Cell wall organisation > cellulose > cellulose synthase complex (CSC) (56):
Duzib020G0002 Duzib041G0166 Duzib041G0442 Duzib041G0597 Duzib041G0614 Duzib041G0734 Duzib068G0745 Duzib084G0465 Duzib084G0694 Duzib093G0910 Duzib093G1056 Duzib093G1486 Duzib093G1511 Duzib093G1694 Duzib093G1953 Duzib093G2192 Duzib114G0880 Duzib116G0133 Duzib116G0231 Duzib116G0535 Duzib128G0974 Duzib128G1026 Duzib128G1999 Duzib133G1088 Duzib133G1227
Duzib138G0462 Duzib138G0539 Duzib147G0063 Duzib147G0155 Duzib147G0194 Duzib147G0769 Duzib147G0932 Duzib150G0029 Duzib168G0361 Duzib168G2339 Duzib177G0458 Duzib187G0587 Duzib187G0677 Duzib187G1123 Duzib187G1783 Duzib187G1892 Duzib192G0303 Duzib205G0353 Duzib205G0481 Duzib205G0897 Duzib211G0482 Duzib235G0131 Duzib235G0683 Duzib235G0738 Duzib235G1187
Duzib235G1207 Duzib264G0030 Duzib264G0236 Duzib264G0503 Duzib264G0719 Duzib264G1053

Cell wall organisation > cellulose > cellulose-hemicellulose network assembly (25):
Duzib138G1679, Duzib151G0131, Duzib132G0562, Duzib068G0604, Duzib211G0487, Duzib138G1682, Duzib205G0824, Duzib235G0996, Duzib114G0237, Duzib151G0972, Duzib151G0513, Duzib213G0807, Duzib068G0024, Duzib133G1512, Duzib205G0912, Duzib106G0547, Duzib211G0184, Duzib068G0869, Duzib235G1383, Duzib132G0799, Duzib106G0022, Duzib212G0704, Duzib268G1798, Duzib106G2009, Duzib212G1052

Cell wall organisation > cellulose > cellulose modification (11):
Duzib133G1247, Duzib251G0362, Duzib132G0976, Duzib205G0829, Duzib268G0353, Duzib138G1763, Duzib068G1321, Duzib177G1206, Duzib268G0966, Duzib084G1103, Duzib052G0501

Identifier: 21.1
Parent bin: Cell wall organisation
Child terms with annotated genes: Cell wall organisation > cellulose > cellulose synthase complex (CSC) (56); Cell wall organisation > cellulose > cellulose-hemicellulose network assembly (25); Cell wall organisation > cellulose > cellulose modification (11)
